Organism: Rattus norvegicus (translated from human by orthology)
Modification: phosphorylation

Substrates and sites (the sources may list a subunit or partner of the modifying enzyme):
Acly: Ser454 [SIGNOR; PMID 12107176]; Ser454 [SIGNOR; PMID 12107176]
Akt1s1: Thr247 [SIGNOR; PMID 12524439]
Bad: Ser137 [SIGNOR; PMID 10949026]; Ser137 [SIGNOR; PMID 10949026]; Ser156 [SIGNOR; PMID 10949026]; Ser156 [SIGNOR; PMID 10949026]
Cd34: Ser347 [PhosphoSite]
Ctnnb1: Ser552 [SIGNOR; PMID 17287208]; Ser552 [HPRD, PhosphoSite, SIGNOR, phosphoELM; PMID 17287208]
Edc3: Ser160 [HPRD, PhosphoSite, phosphoELM]
Esr1: Ser172 [SIGNOR; PMID 11139588]
Ezr: Thr567 [SIGNOR; PMID 15531580]; Thr567 [HPRD, PhosphoSite, SIGNOR, phosphoELM; PMID 15531580]
Foxo1: Thr24 [SIGNOR; PMID 10377430]; Thr24 [SIGNOR; PMID 10377430]; Ser250 [SIGNOR; PMID 10377430]; Ser250 [SIGNOR; PMID 10377430]
Foxo3: Thr32 [SIGNOR; PMID 19188143, 19951971]; Ser252 [SIGNOR; PMID 19188143, 19951971]
Gsk3b: Ser9 [SIGNOR; PMID 23552696]; Ser9 [SIGNOR; PMID 23552696]
Hk2: Thr473 [PhosphoSite]
Hspb1: Ser86 [SIGNOR; PMID 19593530]; Ser86 [SIGNOR; PMID 19593530]
Khsrp: Ser194 [SIGNOR; PMID 17177604]
Myo5a: Ser1625 [PhosphoSite]
Ppargc1a: Ser569 [SIGNOR; PMID 17554339]; Ser569 [PhosphoSite, SIGNOR; PMID 17554339]
Ptpn1: Ser50 [SIGNOR; PMID 11579209]; Ser50 [SIGNOR; PMID 11579209]
Q6AXW2: Ser71 [PhosphoSite]
Rps6: Ser235 [PhosphoSite]; Ser236 [PhosphoSite]
Sh3rf1: Ser305 [SIGNOR; PMID 17535800]
Sox9: Ser181 [PhosphoSite]
Srsf5: Ser86 [PhosphoSite]
Stk3: Thr117 [SIGNOR; PMID 20231902]
Tsc2: Ser939 [SIGNOR; PMID 12150915, 12172553, 19188143]; Ser939 [SIGNOR; PMID 12150915, 12172553, 19188143]; Thr1423 [SIGNOR; PMID 12150915, 12172553, 19188143]; Thr1466 [SIGNOR; PMID 12150915, 12172553, 19188143]; Thr1466 [SIGNOR; PMID 12150915, 12172553, 19188143]
Xiap: Ser87 [SIGNOR; PMID 14645242]; Ser87 [SIGNOR; PMID 14645242]

Enzyme: Akt2
Protein name: RAC-beta serine/threonine-protein kinase